Coenzyme A biosynthesis in Spiroplasma chrysopicola DF-1

Class: Cofactor biosynthesis. Proteins placed by automatic annotation (unreviewed entries).

Sub-pathway: CoA from (R)-pantothenate
Step 1 of 5: pantothenate kinase (EC 2.7.1.33). Genes: coaX (SCHRY_v1c05910, R4UBB3)
  (R)-pantothenate + ATP = (R)-4'-phosphopantothenate + ADP + H(+) [RHEA:16373]
Step 3 of 5: phosphopantothenoylcysteine decarboxylase (EC 4.1.1.36); phosphopantothenate--cysteine ligase (CTP) (EC 6.3.2.5). Genes: dfp (SCHRY_v1c05920, R4UGD7)
  N-[(R)-4-phosphopantothenoyl]-L-cysteine + H(+) = (R)-4'-phosphopantetheine + CO2 [RHEA:16793]
  (R)-4'-phosphopantothenate + L-cysteine + CTP = N-[(R)-4-phosphopantothenoyl]-L-cysteine + CMP + diphosphate + H(+) [RHEA:19397]
Step 4 of 5: pantetheine-phosphate adenylyltransferase (EC 2.7.7.3). Genes: coaD (SCHRY_v1c01800, R4UF64)
  (R)-4'-phosphopantetheine + ATP + H(+) = 3'-dephospho-CoA + diphosphate [RHEA:19801]
